Oxalate degradation in Streptomyces caelestis

Class: Metabolic intermediate degradation. Proteins placed by automatic annotation (unreviewed entries).

Sub-pathway: CO(2) and formate from oxalate
Step 1 of 2: formyl-CoA transferase (EC 2.8.3.16). Genes: frc (HDA41_006870, A0A7W9HBG9), frc (HDA41_006885, A0A7W9HBI0), frc (HDA41_006873, A0A7W9HBI8)
  formyl-CoA + oxalate = oxalyl-CoA + formate [RHEA:16545]
